Organism: Candidatus Profftia tarda, genome GCF_904848675.1 (Gammaproteobacteria); 2 of 4 orthologous groups of one pathway present.

- ProA, Gamma-glutamyl phosphate reductase (COG0014; EC 1.2.1.41): KTT71_RS00075 (WP_216782463.1, 417 aa)
  L-glutamate 5-semialdehyde + phosphate + NADP(+) = L-glutamyl 5-phosphate + NADPH + H(+)
- ProC, Pyrroline-5-carboxylate reductase (COG0345; EC 1.5.1.2): KTT71_RS02550 (WP_246543863.1, 257 aa)
  (1) L-proline + NAD(+) = (S)-1-pyrroline-5-carboxylate + NADH + 2 H(+). (2) L-proline + NADP(+) = (S)-1-pyrroline-5-carboxylate + NADPH + 2 H(+)
Not found in this genome: ProB (COG0263), OCDMu (COG2423)

Pathway or system: Proline biosynthesis.
